2-oxoglutarate decarboxylation to succinyl-CoA in Scytosiphon promiscuus
Subsystem of 16bestgem Scytosiphon promiscuus MALE, a genome-scale metabolic model of Scytosiphon promiscuus. It holds 3 reactions and 9 genes.

1. oxoglutarate dehydrogenase (succinyl-transferring)
   2-oxoglutarate + a [2-oxoglutarate dehydrogenase E2 protein] N6-lipoyl-L-lysine + H+ => a [2-oxoglutarate dehydrogenase E2 protein] N6-S-succinyldihydrolipoyl-L-lysine + CO2  (cytosol)
   Genes: (S_promiscuus_M_contig59_15868_1) or (S_promiscuus_M_contig13_2303_1) or (S_promiscuus_M_contig48_14033_1 and S_promiscuus_M_contig48_14034_1) or (S_promiscuus_M_contig10_1162_1)

2. dihydrolipoamide S-succinyltransferase
   CoA + a [2-oxoglutarate dehydrogenase E2 protein] N6-S-succinyldihydrolipoyl-L-lysine => succinyl-CoA + a [2-oxoglutarate dehydrogenase E2 protein] N6-dihydrolipoyl-L-lysine  (cytosol)
   Genes: (S_promiscuus_M_contig26_7676_1) or (S_promiscuus_M_contig48_14033_1 and S_promiscuus_M_contig48_14034_1) or (S_promiscuus_M_contig48_14033_1) or (S_promiscuus_M_contig48_14034_1)

3. RXN-7716
   a [2-oxoglutarate dehydrogenase E2 protein] N6-dihydrolipoyl-L-lysine + NAD+ => a [2-oxoglutarate dehydrogenase E2 protein] N6-lipoyl-L-lysine + NADH + H+  (cytosol)
   Genes: (S_promiscuus_M_contig38_11512_1) or (S_promiscuus_M_contig13_2303_1) or (S_promiscuus_M_contig5_14833_1) or (S_promiscuus_M_contig52_15265_1)